One subsystem of EMBL GEMs Paraburkholderia xenovorans LB400, a genome-scale metabolic model of Paraburkholderia xenovorans LB400: 17 reactions and 11 genes.
The model file names no subsystems; reactions are grouped by the subsystem or pathway that their identifiers have in BiGG, VMH, KEGG or MetaCyc, so a group may be only a fragment of its pathway.

1. Lysine oxygenase, EC 1.13.12.2
   L-Lysine + O2 → CO2 + H+ + H2O + 5-Aminopentanamide  (cytosol)
   Genes: WP_011494331.1

2. APENTAMAH, EC 3.5.1.30
   H2O + 5-Aminopentanamide → 5-Aminopentanoate + Ammonia  (cytosol)

3. 5-aminopentanoate:2-oxoglutarate aminotransferase, EC 2.6.1.48
   2-Oxoglutarate + 5-Aminopentanoate ⇌ L-Glutamate + 5-Oxopentanoate  (cytosol)
   Genes: WP_011490687.1

4. 2 aminoadipate transaminase, EC 2.6.1.39
   L-Glutamate + 2 Oxoadipate ⇌ 2-Oxoglutarate + L 2 Aminoadipate  (cytosol)

5. D Lysine2 oxoglutarate aminotransferase
   2-Oxoglutarate + D-Lysine ⇌ D-Glutamate + 6-Amino-2-oxohexanoate  (cytosol)
   Genes: WP_011492053.1

6. PPD2CSPp spontaneous cyclization reaction
   6-Amino-2-oxohexanoate ⇌ H2O + Delta1-Piperideine-2-carboxylate  (cytosol)

7. L PipecolateNADP 2 oxidoreductase, EC 1.5.1.21
   H+ + NADPH + Delta1-Piperideine-2-carboxylate → NADP+ + L-Pipecolate  (cytosol)

8. L Pipecolateoxygen 1 6 oxidoreductase, EC 1.5.3.7
   O2 + L-Pipecolate → H+ + Hydrogen peroxide + 2,3,4,5-Tetrahydropyridine-2-carboxylate  (cytosol)
   Genes: WP_011489024.1

9. AAPSAS, EC 1.2.1.31, 1.4.1.18
   H+ + H2O + 2,3,4,5-Tetrahydropyridine-2-carboxylate ⇌ L 2 Aminoadipate 6 semialdehyde  (cytosol)

10. L-aminoadipate-semialdehyde dehydrogenase (NADH), EC 1.2.1.31
   H2O + NAD+ + L 2 Aminoadipate 6 semialdehyde → 2 H+ + NADH + L 2 Aminoadipate  (cytosol)
   Genes: WP_011490784.1

11. D Lysinepyruvate aminotransferase
   Pyruvate + D-Lysine ⇌ D-Alanine + 6-Amino-2-oxohexanoate  (cytosol)
   Genes: WP_011492053.1

12. Glutarate-semialdehyde:NAD+ oxidoreductase, EC 1.2.1.20
   H2O + NAD+ + 5-Oxopentanoate → 2 H+ + NADH + Glutarate  (cytosol)
   Genes: WP_007180614.1 or WP_011490987.1 or WP_011492421.1

13. Glutaryl-CoA synthetase, EC 6.2.1.6
   ATP + CoA + Glutarate → ADP + Phosphate + Glutaryl-CoA  (cytosol)

14. Glutaryl-CoA dehydrogenase (citosol), EC 1.3.99.7
   FAD + H+ + Glutaryl-CoA → Crotonoyl-CoA + CO2 + FADH2  (cytosol)
   Genes: WP_011486911.1

15. Lysine racemase, EC 5.1.1.9
   L-Lysine ⇌ D-Lysine  (cytosol)

16. 2 Oxoadipatelipoamde 2 oxidoreductase decarboxylating and acceptor succinylating, EC 1.2.4.2
   H+ + 2 Oxoadipate + Lipoamide → CO2 + S-Glutaryldihydrolipoamide  (cytosol)
   Genes: WP_011487855.1

17. Glutaryl CoAdihydrolipoamide S succinyltransferase, EC 2.3.1.61
   CoA + S-Glutaryldihydrolipoamide → Dihydrolipoamide + Glutaryl-CoA  (cytosol)
   Genes: WP_011487854.1

Genes: WP_011490784.1, WP_011490687.1, WP_011492053.1, WP_011487854.1, WP_011486911.1, WP_011489024.1, WP_011494331.1, WP_011487855.1, WP_007180614.1, WP_011490987.1, WP_011492421.1

Subsystem: Lysine metabolism